A KEGG organism pathway
Organism: Loa loa (eye worm) (Eukaryotes > Animals > other Ecdysozoa > Nematodes)
Projected from a reference pathway through KEGG orthologs, so not all of it need apply to this organism.

[Reaction sequence 1]
(1) GDP-mannose => GDP-4-dehydro-6-deoxy-D-mannose. GDP-mannose <=> GDP-4-dehydro-6-deoxy-D-mannose + H2O (R00888, EC 4.2.1.47). Catalysed by GDPmannose 4,6-dehydratase: LOAG_02555.
(2) GDP-4-dehydro-6-deoxy-D-mannose => GDP-L-fucose. GDP-L-fucose + NADP+ <=> GDP-4-dehydro-6-deoxy-D-mannose + NADPH + H+ (R05692, EC 1.1.1.271). Catalysed by GDP-L-fucose synthase: LOAG_04263.

[Further reactions]
  UDP-glucose => UDP-glucuronate. UDP-glucose + H2O + 2 NAD+ <=> UDP-glucuronate + 2 NADH + 2 H+ (R00286, EC 1.1.1.22). Catalysed by UDPglucose 6-dehydrogenase: LOAG_05356.
  dTDP-4-oxo-6-deoxy-D-glucose <=> dTDP-4-dehydro-beta-L-rhamnose (R06514, EC 5.1.3.13). Catalysed by dTDP-4-dehydrorhamnose 3,5-epimerase: LOAG_00105.
  UDP-glucose => UDP-4-dehydro-6-deoxy-D-glucose. UDP-glucose <=> UDP-4-dehydro-6-deoxy-D-glucose + H2O (R00293, EC 4.2.1.76). Catalysed by UDP-glucose 4,6-dehydratase: LOAG_17071, LOAG_07979.
  D-Mannose 1-phosphate <=> GDP-mannose. GTP + D-Mannose 1-phosphate <=> Diphosphate + GDP-mannose (R00885, EC 2.7.7.13). Catalysed by mannose-1-phosphate guanylyltransferase: LOAG_08356, LOAG_13550.
  Ferricytochrome b5 => Ferrocytochrome b5. NADH + 2 Ferricytochrome b5 <=> NAD+ + 2 Ferrocytochrome b5 + H+ (R00100, EC 1.6.2.2). Catalysed by cytochrome-b5 reductase: LOAG_02505, LOAG_10211.
  D-Glucose 1-phosphate <=> UDP-glucose. UTP + D-Glucose 1-phosphate <=> Diphosphate + UDP-glucose (R00289, EC 2.7.7.9). Catalysed by UTP--glucose-1-phosphate uridylyltransferase: LOAG_06817, LOAG_08596.
  N-Acetyl-alpha-D-glucosamine 1-phosphate => UDP-N-acetyl-alpha-D-glucosamine. UTP + N-Acetyl-alpha-D-glucosamine 1-phosphate <=> Diphosphate + UDP-N-acetyl-alpha-D-glucosamine (R00416, EC 2.7.7.23). Catalysed by UDP-N-acetylglucosamine/UDP-N-acetylgalactosamine diphosphorylase: LOAG_00239.

Name of this pathway: O-Antigen nucleotide sugar biosynthesis - Loa loa (eye worm)
KEGG pathway loa00541
Class: Metabolism > Glycan biosynthesis and metabolism

[Modules complete in this genome]
  GDP-L-Fuc biosynthesis, GDP-Man => GDP-L-Fuc (M01016)
